AGORA2 Dorea longicatena ERR1022475: Glycolysis/gluconeogenesis
Organism: Dorea longicatena ERR1022475
33 reactions and 39 genes.

1. 6-phospho-beta-glucosidase (6PHBG), EC 3.2.1.86
   H2O + Salicin 6-phosphate -> 2-(Hydroxymethyl)phenol + D-Glucose 6-phosphate  (cytosol)
   Genes: ERR1022475.contigs.RAST.CDS.2099 or ERR1022475.contigs.RAST.CDS.2801
   MetaNetX MNXR68225

2. alpha-D-Glucose 6-phosphate ketol-isomerase (G6PI), EC 5.3.1.9
   D-Glucose 6-phosphate <-> beta-D-glucose 6-phosphate  (cytosol)
   Genes: ERR1022475.contigs.RAST.CDS.2317 or ERR1022475.contigs.RAST.CDS.370
   MetaNetX MNXR69084

3. beta-D-Glucose 6-phosphate ketol-isomerase (G6PI3), EC 5.3.1.9
   beta-D-glucose 6-phosphate <-> D-Fructose 6-phosphate  (cytosol)
   Genes: ERR1022475.contigs.RAST.CDS.370 or ERR1022475.contigs.RAST.CDS.2317
   MetaNetX MNXR82946

4. Phosphofructokinase (PFK), EC 2.7.1.11
   ATP + D-Fructose 6-phosphate -> ADP + D-Fructose 1,6-bisphosphate + H+  (cytosol)
   Genes: ERR1022475.contigs.RAST.CDS.542 or ERR1022475.contigs.RAST.CDS.412 or ERR1022475.contigs.RAST.CDS.2252 or ERR1022475.contigs.RAST.CDS.2282
   MetaNetX MNXR102507

5. Fructose-Bisphosphate Aldolase (FBA), EC 4.1.2.13
   D-Fructose 1,6-bisphosphate <-> Dihydroxyacetone phosphate + Glyceraldehyde 3-phosphate  (cytosol)
   Genes: ERR1022475.contigs.RAST.CDS.1039
   Rhea 14732; KEGG R01068; MetaNetX MNXR99459

6. Triose-Phosphate Isomerase (TPI), EC 5.3.1.1
   Dihydroxyacetone phosphate <-> Glyceraldehyde 3-phosphate  (cytosol)
   Genes: ERR1022475.contigs.RAST.CDS.1108 or ERR1022475.contigs.RAST.CDS.1060
   KEGG R01015; MetaNetX MNXR104918

7. Glyceraldehyde-3-Phosphate Dehydrogenase (GAPD), EC 1.2.1.12, 1.2.1.59
   Glyceraldehyde 3-phosphate + NAD+ + phosphate <-> 3-Phospho-D-glyceroyl phosphate + H+ + NADH  (cytosol)
   Genes: ERR1022475.contigs.RAST.CDS.328 or ERR1022475.contigs.RAST.CDS.329 or ERR1022475.contigs.RAST.CDS.1110
   Rhea 10303; KEGG R01061; MetaNetX MNXR100040

8. Acylphosphatase (ACYP), EC 3.6.1.7
   3-Phospho-D-glyceroyl phosphate + H2O -> 3-Phospho-D-glycerate + H+ + phosphate  (cytosol)
   Genes: ERR1022475.contigs.RAST.CDS.2506
   KEGG R01515; MetaNetX MNXR95410

9. Phosphoglycerate Kinase (PGK), EC 2.7.2.3
   3-Phospho-D-glycerate + ATP <-> 3-Phospho-D-glyceroyl phosphate + ADP  (cytosol)
   Genes: ERR1022475.contigs.RAST.CDS.1109
   Rhea 14804; KEGG R01512; MetaNetX MNXR102538

10. Phosphoglycerate Mutase (PGM), EC 5.4.2.1, 5.4.2.11, 5.4.2.12
   D-Glycerate 2-phosphate <-> 3-Phospho-D-glycerate  (cytosol)
   Genes: ERR1022475.contigs.RAST.CDS.1841 or ERR1022475.contigs.RAST.CDS.1107
   Rhea 15904; KEGG R01518; MetaNetX MNXR102547

11. Fructose-Bisphosphatase (FBP), EC 3.1.3.11
   D-Fructose 1,6-bisphosphate + H2O -> D-Fructose 6-phosphate + phosphate  (cytosol)
   Genes: ERR1022475.contigs.RAST.CDS.2887
   MetaNetX MNXR99465

12. Glucose-6-Phosphate Isomerase (PGI), EC 5.3.1.9
   D-Glucose 6-phosphate <-> D-Fructose 6-phosphate  (cytosol)
   Genes: ERR1022475.contigs.RAST.CDS.2317 or ERR1022475.contigs.RAST.CDS.370
   MetaNetX MNXR102535

13. Phosphoglucomutase (PGMT), EC 5.4.2.2, 5.4.2.5, 5.4.2.8
   D-Glucose 1-phosphate <-> D-Glucose 6-phosphate  (cytosol)
   KEGG R08639; MetaNetX MNXR102548

14. Salicin 6 phosphate glucohydrolase (6PHBG2), EC 3.2.1.86
   H2O + Salicin 6-phosphate -> 2-(Hydroxymethyl)phenol + beta-D-glucose 6-phosphate  (cytosol)
   Genes: ERR1022475.contigs.RAST.CDS.2801 or ERR1022475.contigs.RAST.CDS.2099
   MetaNetX MNXR54928

15. Arbutin 6-phosphate glucohydrolase (AB6PGH), EC 3.2.1.86
   Arbutin 6-phosphate + H2O -> D-Glucose 6-phosphate + Hydroquinone  (cytosol)
   Genes: ERR1022475.contigs.RAST.CDS.2801 or ERR1022475.contigs.RAST.CDS.2099
   MetaNetX MNXR80352

16. Arbutin 6-phosphate glucohydrolase (AB6PGH2), EC 3.2.1.86
   Arbutin 6-phosphate + H2O -> beta-D-glucose 6-phosphate + Hydroquinone  (cytosol)
   Genes: ERR1022475.contigs.RAST.CDS.2801 or ERR1022475.contigs.RAST.CDS.2099
   MetaNetX MNXR79708

17. alcohol dehydrogenase (ethanol) (ALCD2x), EC 1.1.1.1, 1.1.1.71
   Ethanol + NAD+ <-> Acetaldehyde + H+ + NADH  (cytosol)
   Genes: ERR1022475.contigs.RAST.CDS.1576 or ERR1022475.contigs.RAST.CDS.2602 or ERR1022475.contigs.RAST.CDS.2729 or ERR1022475.contigs.RAST.CDS.1504
   Rhea 25293; KEGG R00754; MetaNetX MNXR95725

18. Aldehyde Dehydrogenase (Acetaldehyde, NAD) (ALDD2x), EC 1.2.1.3, 1.2.1.5
   Acetaldehyde + H2O + NAD+ -> Acetate + 2 H+ + NADH  (cytosol)
   Genes: ERR1022475.contigs.RAST.CDS.1577
   Rhea 25297; KEGG R00710; MetaNetX MNXR95749

19. Acetyl Coenzyme A Synthetase (ACS), EC 6.2.1.1
   Acetate + ATP + CoA -> Acetyl-CoA + AMP + Diphosphate  (cytosol)
   Rhea 23179; KEGG R00235; MetaNetX MNXR95413

20. 6-phospho-beta-glucosidase (BGLA1), EC 3.2.1.86
   6-Phospho-beta-D-glucosyl-(1,4)-D-glucose + H2O -> D-Glucose 6-phosphate + D-glucose  (cytosol)
   Genes: ERR1022475.contigs.RAST.CDS.2099 or ERR1022475.contigs.RAST.CDS.2801
   MetaNetX MNXR93692

21. aldose 1-epimerase (glucose), reversible (GALM1r), EC 5.1.3.3
   beta D-glucose <-> D-glucose  (cytosol)
   Genes: ERR1022475.contigs.RAST.CDS.2992
   MetaNetX MNXR93728

22. Hexokinase (D-Glucose:ATP) (HEX1), EC 2.7.1.1, 2.7.1.2
   ATP + D-glucose -> ADP + D-Glucose 6-phosphate + H+  (cytosol)
   Genes: ERR1022475.contigs.RAST.CDS.2877 or ERR1022475.contigs.RAST.CDS.2329
   Rhea 17828; KEGG R00299; MetaNetX MNXR100612

23. Enolase (ENO), EC 4.2.1.11
   D-Glycerate 2-phosphate <-> H2O + Phosphoenolpyruvate  (cytosol)
   Genes: ERR1022475.contigs.RAST.CDS.199
   Rhea 10167; KEGG R00658; MetaNetX MNXR97932

24. Pyruvate Kinase (PYK), EC 2.7.1.40
   ADP + H+ + Phosphoenolpyruvate -> ATP + Pyruvate  (cytosol)
   Genes: ERR1022475.contigs.RAST.CDS.2622
   Rhea 18160; KEGG R00200; MetaNetX MNXR103371

25. L-Lactate Dehydrogenase (LDH_L), EC 1.1.1.27
   L-lactate + NAD+ <-> H+ + NADH + Pyruvate  (cytosol)
   Genes: ERR1022475.contigs.RAST.CDS.2485
   Rhea 23447; KEGG R00703; MetaNetX MNXR101040

26. Pyruvate,phosphate dikinase. (PPDK), EC 2.7.9.1
   ATP + phosphate + Pyruvate -> AMP + H+ + Phosphoenolpyruvate + Diphosphate  (cytosol)
   Genes: ERR1022475.contigs.RAST.CDS.2774
   MetaNetX MNXR4389

27. phosphoenolpyruvate synthase (PPS), EC 2.7.9.2
   ATP + H2O + Pyruvate -> AMP + 2 H+ + Phosphoenolpyruvate + phosphate  (cytosol)
   Genes: ERR1022475.contigs.RAST.CDS.2809 or ERR1022475.contigs.RAST.CDS.2808
   MetaNetX MNXR4414

28. fructose-1-phosphate kinase (FRUK), EC 2.7.1.56
   ATP + D-Fructose 1-phosphate -> ADP + D-Fructose 1,6-bisphosphate + H+  (cytosol)
   Genes: unknown gene and ERR1022475.contigs.RAST.CDS.2244
   MetaNetX MNXR2301

29. glucose-1-phosphate adenylyltransferase (GLGC), EC 2.7.7.27
   ATP + D-Glucose 1-phosphate + H+ -> ADP alpha-D-glucoside(2-) + Diphosphate  (cytosol)
   Genes: (ERR1022475.contigs.RAST.CDS.2272 or ERR1022475.contigs.RAST.CDS.2271 or ERR1022475.contigs.RAST.CDS.2230) and ERR1022475.contigs.RAST.CDS.2229
   MetaNetX MNXR33815

30. ATPD-glucose 6-phosphotransferase (HEXb), EC 2.7.1.1
   ATP + beta D-glucose -> ADP + beta-D-glucose 6-phosphate + H+  (cytosol)
   Genes: ERR1022475.contigs.RAST.CDS.2329 or ERR1022475.contigs.RAST.CDS.2877
   MetaNetX MNXR5673

31. pyruvate dehydrogenase (dihydrolipoamide dehydrogenase) (PDHc), EC 1.8.1.4
   dihydrolipoamide + NAD+ -> H+ + lipoamide + NADH  (cytosol)
   Genes: ERR1022475.contigs.RAST.CDS.2007
   MetaNetX MNXR55548

32. Phosphofructokinase (PFK_2), EC 2.7.1.11
   ATP + D-Tagatose 6-phosphate -> ADP + H+ + D-Tagatose 1,6-biphosphate  (cytosol)
   Genes: (unknown gene and ERR1022475.contigs.RAST.CDS.2244) or (ERR1022475.contigs.RAST.CDS.2252 or ERR1022475.contigs.RAST.CDS.2282 or ERR1022475.contigs.RAST.CDS.412 or ERR1022475.contigs.RAST.CDS.542)
   MetaNetX MNXR4173

33. D-Glyceraldehyde:NAD+ Oxidoreductase Ec:1.2.1.3 (r0392)
   D-Glyceraldehyde + H2O + NAD+ <-> D-glycerate + 2 H+ + NADH  (cytosol)
   Genes: ERR1022475.contigs.RAST.CDS.1577
   MetaNetX MNXR2740